Chorismate biosynthesis in Burkholderia cenocepacia J2315

Class: Metabolic intermediate biosynthesis. Proteins placed by automatic annotation (unreviewed entries).

Sub-pathway: chorismate from D-erythrose 4-phosphate and phosphoenolpyruvate
Step 1 of 7: 3-deoxy-7-phosphoheptulonate synthase (EC 2.5.1.54). Genes: aroG (BCAL3282, B4EE04), aroG (BCAM2763, B4ELG2)
  D-erythrose 4-phosphate + phosphoenolpyruvate + H2O = 7-phospho-2-dehydro-3-deoxy-D-arabino-heptonate + phosphate [RHEA:14717]
Step 3 of 7: 3-dehydroquinate dehydratase (EC 4.2.1.10). Genes: aroQ (BCAL3419, B4E5U9), aroQ (BCAM2502, B4EJ55)
  3-dehydroquinate = 3-dehydroshikimate + H2O [RHEA:21096]
Step 4 of 7: shikimate dehydrogenase (NADP(+)) (EC 1.1.1.25). Genes: aroE (BCAL3413, B4E5U3), aroE (BCAS0366, B4ENB6)
  shikimate + NADP(+) = 3-dehydroshikimate + NADPH + H(+) [RHEA:17737]
Step 5 of 7: shikimate kinase (EC 2.7.1.71). Genes: aroK (BCAL0279, B4E602)
  shikimate + ATP = 3-phosphoshikimate + ADP + H(+) [RHEA:13121]
